Molybdopterin biosynthesis in Marinomonas mediterranea MMB-1

Class: Cofactor biosynthesis. Proteins placed by automatic annotation (unreviewed entries).

Member: molybdopterin synthase (EC 2.8.1.12). Genes: Marme_2300 (F2JU29)
  2 [molybdopterin-synthase sulfur-carrier protein]-C-terminal-Gly-aminoethanethioate + cyclic pyranopterin phosphate + H2O = molybdopterin + 2 [molybdopterin-synthase sulfur-carrier protein]-C-terminal Gly-Gly + 2 H(+) [RHEA:26333]
Member: molybdopterin molybdotransferase (EC 2.10.1.1). Genes: Marme_1189 (F2JUP7)
  adenylyl-molybdopterin + molybdate = Mo-molybdopterin + AMP + H(+) [RHEA:35047]
Member: GTP 3',8-cyclase (EC 4.1.99.22). Genes: moaA (Marme_1191, F2JUP9)
  GTP + AH2 + S-adenosyl-L-methionine = (8S)-3',8-cyclo-7,8-dihydroguanosine 5'-triphosphate + 5'-deoxyadenosine + L-methionine + A + H(+) [RHEA:49576]
Member: cyclic pyranopterin monophosphate synthase (EC 4.6.1.17). Genes: moaC (Marme_2302, F2JU31)
  (8S)-3',8-cyclo-7,8-dihydroguanosine 5'-triphosphate = cyclic pyranopterin phosphate + diphosphate [RHEA:49580]
Other members. Genes: Marme_1190 (F2JUP8)
